GMP biosynthesis in Streptococcus penaeicida

Class: Purine metabolism. Proteins placed by automatic annotation (unreviewed entries).

Sub-pathway: GMP from XMP (L-Gln route)
Step 1 of 1: GMP synthase (glutamine-hydrolyzing) (EC 6.3.5.2). Genes: guaA (AT575_03375, A0A2N8LCP9)
  XMP + L-glutamine + ATP + H2O = GMP + L-glutamate + AMP + diphosphate + 2 H(+) [RHEA:11680]
